One subsystem of EMBL GEMs Jatrophihabitans endophyticus DSM 45627, a genome-scale metabolic model of Jatrophihabitans endophyticus DSM 45627: 4 reactions and 4 genes.
The model file names no subsystems; reactions are grouped by the subsystem or pathway that their identifiers have in BiGG, VMH, KEGG or MetaCyc, so a group may be only a fragment of its pathway.

reaction | equation | compartment | EC | gene rule | PMID
2-oxoglutarate synthase (rev) | 2-Oxoglutarate + CoA + H+ + Oxidized ferredoxin => CO2 + Succinyl-CoA + Reduced ferredoxin | cytosol | 1.2.7.3 | - | -
Pyruvate carboxylase | ATP + Bicarbonate + Pyruvate => ADP + H+ + Oxaloacetate + Phosphate | cytosol | 6.4.1.1 | WP_073388013.1 or WP_073390757.1 | -
Pyruvate dehydrogenase (dihydrolipoamide dehydrogenase) reversible | NAD+ + Dihydrolipoamide => H+ + NADH + Lipoamide | cytosol | 1.8.1.4 | WP_073389338.1 and WP_073391344.1 | -
Oxoglutarate dehydrogenase (lipoamide) | 2-Oxoglutarate + H+ + Lipoamide <=> CO2 + S Succinyldihydrolipoamide | cytosol | 1.2.4.2 | - | -

Genes: WP_073388013.1, WP_073390757.1, WP_073389338.1, WP_073391344.1

Subsystem: TCA cycle